Gluconeogenesis in Streptococcus canis

Class: Carbohydrate biosynthesis. Proteins placed by automatic annotation (unreviewed entries).

Member: fructose-bisphosphatase (EC 3.1.3.11). Genes: fbp (FMV2238Y02_10020, A0A3P5XPA1)
  beta-D-fructose 1,6-bisphosphate + H2O = beta-D-fructose 6-phosphate + phosphate [RHEA:11064]
Member: glucose-6-phosphate isomerase (EC 5.3.1.9). Genes: pgi (FMV2238Y02_17990, A0A3P5XS88)
  alpha-D-glucose 6-phosphate = beta-D-fructose 6-phosphate [RHEA:11816]
Member: triose-phosphate isomerase (EC 5.3.1.1). Genes: tpiA (FMV2238Y02_09890, A0A3P5Y273)
  D-glyceraldehyde 3-phosphate = dihydroxyacetone phosphate [RHEA:18585]
Member: L-serine ammonia-lyase (EC 4.3.1.17). Genes: sdhB (FMV2238Y02_14340, A0A2D4DQ38)
  L-serine = pyruvate + NH4(+) [RHEA:19169]
